A KEGG organism pathway
Organism: Streptomyces tanashiensis (Prokaryotes > Bacteria > Actinomycetota > Streptomyces)
The steps and any description are KEGG's general ones. This genome's genes are matched to them by orthology.

[Reaction sequence 1]
(1) D-Galactose <=> alpha-D-Galactose (R10619, EC 5.1.3.3). Catalysed by aldose 1-epimerase: LDH80_21370, LDH80_06045.
(2) alpha-D-Galactose => alpha-D-Galactose 1-phosphate. ATP + alpha-D-Galactose <=> ADP + alpha-D-Galactose 1-phosphate (R01092, EC 2.7.1.6). Catalysed by galactokinase: galK (LDH80_23695).
(3) alpha-D-Galactose 1-phosphate + UDP-glucose <=> UDP-alpha-D-galactose + D-Glucose 1-phosphate. UDP-glucose + alpha-D-Galactose 1-phosphate <=> D-Glucose 1-phosphate + UDP-alpha-D-galactose (R00955, EC 2.7.7.12). Catalysed by UDPglucose--hexose-1-phosphate uridylyltransferase: galT (LDH80_23685).
(4) UDP-alpha-D-galactose <=> UDP-glucose. UDP-glucose <=> UDP-alpha-D-galactose (R00291, EC 5.1.3.2). Catalysed by UDP-glucose 4-epimerase: LDH80_22640, galE (LDH80_23690), galE (LDH80_26325).

[Further reactions]
D-Tagatose 6-phosphate <=> D-Tagatose 1,6-bisphosphate. D-Tagatose 6-phosphate + ATP <=> D-Tagatose 1,6-bisphosphate + ADP (R03236, EC 2.7.1.11). Catalysed by ATP-dependent phosphofructokinase / diphosphate-dependent phosphofructokinase: LDH80_13150, LDH80_33405.
D-Galactose => D-Galactonate. D-Galactose + Oxygen + H2O <=> D-Galactonate + Hydrogen peroxide (R01098, EC 1.1.3.9). Catalysed by galactose oxidase: LDH80_07135.
alpha-D-Glucose <=> alpha-D-Glucose 6-phosphate. ATP + alpha-D-Glucose <=> ADP + alpha-D-Glucose 6-phosphate (R01786, EC 2.7.1.2). Catalysed by glucokinase: LDH80_18390, LDH80_08765, LDH80_28605, LDH80_33875, LDH80_36155.
Galactan => D-Galactose. Galactan + H2O <=> D-Galactose + Galactan (R01105, EC 3.2.1.23). Catalysed by beta-galactosidase: LDH80_03480, LDH80_29235.
alpha-D-Galactosyl-(1->3)-1D-myo-inositol <=> D-Galactose + myo-Inositol. alpha-D-Galactosyl-(1->3)-1D-myo-inositol + H2O <=> myo-Inositol + D-Galactose (R01194, EC 3.2.1.22). Catalysed by alpha-galactosidase: LDH80_03510, LDH80_07515.
Raffinose => Sucrose. Raffinose + H2O <=> D-Galactose + Sucrose (R01103, EC 3.2.1.22). Catalysed by alpha-galactosidase: LDH80_03510, LDH80_07515.
Sucrose => D-Glucose + D-Fructose. Sucrose + H2O <=> D-Fructose + D-Glucose (R00801, EC 3.2.1.20). Catalysed by alpha-glucosidase: LDH80_28110, LDH80_32635.
Melibiose => D-Galactose + D-Glucose. Melibiose + H2O <=> D-Galactose + D-Glucose (R01101, EC 3.2.1.22). Catalysed by alpha-galactosidase: LDH80_03510, LDH80_07515.
Stachyose => D-Galactose + Raffinose. Stachyose + H2O <=> Raffinose + D-Galactose (R03634, EC 3.2.1.22). Catalysed by alpha-galactosidase: LDH80_03510, LDH80_07515.
D-Gal alpha 1->6D-Gal alpha 1->6D-Glucose => Melibiose + D-Galactose. D-Gal alpha 1->6D-Gal alpha 1->6D-Glucose + H2O <=> D-Galactose + Melibiose (R05549, EC 3.2.1.22). Catalysed by alpha-galactosidase: LDH80_03510, LDH80_07515.
D-Glucose 1-phosphate <=> UDP-glucose. UTP + D-Glucose 1-phosphate <=> Diphosphate + UDP-glucose (R00289, EC 2.7.7.9). Catalysed by UTP--glucose-1-phosphate uridylyltransferase: galU (LDH80_23400).
3-beta-D-Galactosyl-sn-glycerol <=> Glycerol + D-Galactose. 3-beta-D-Galactosyl-sn-glycerol + H2O <=> D-Galactose + Glycerol (R01104, EC 3.2.1.22). Catalysed by alpha-galactosidase: LDH80_03510, LDH80_07515.
Epimelibiose <=> D-Mannose + D-Galactose. Epimelibiose + H2O <=> D-Mannose + D-Galactose (R01329, EC 3.2.1.22). Catalysed by alpha-galactosidase: LDH80_03510, LDH80_07515.
Melibiitol <=> D-Sorbitol + D-Galactose. Melibiitol + H2O <=> D-Sorbitol + D-Galactose (R02926, EC 3.2.1.22). Catalysed by alpha-galactosidase: LDH80_03510, LDH80_07515.

The pathway described above: Galactose metabolism - Streptomyces tanashiensis
KEGG pathway staa00052
Class: Metabolism > Carbohydrate metabolism

[Modules complete in this genome]
Galactose degradation, Leloir pathway, galactose => alpha-D-glucose-1P (M00632)
UDP-Gal biosynthesis, Gal => UDP-Gal (M00554)
